Valine degradation

Organism: Vicia faba var. faba
Source: Plant Reactome R-VFA-1119479; GO: L-valine catabolic process (GO:0006574)

Inferred computationally, by protein orthology, from the curated rice pathway; names of forms and residue numbers follow that pathway's proteins.

Parent pathway: Amino acid catabolism

Steps in order:

Step 1: Conversion of L-Val to KIV
2OG + L-Val => KIV + L-Glu
Takes place in: mitochondrial matrix
Enzyme or catalyst: Homologues of Branched-chain amino acid aminotransferase, branched-chain-amino-acid:2-oxoglutarate transaminase activity (EC 2.6.1.42)
Where:
  2OG = 2-oxoglutarate(2-)
  L-Val = L-valine zwitterion
  KIV = 3-methyl-2-oxobutanoate
  L-Glu = L-glutamate(1-)
  Homologues of Branched-chain amino acid aminotransferase = any of Vfaba.Hedin2.R1.6g104080, Vfaba.Hedin2.R1.2g172720
Next: step 2

Step 2: Conversion of KIV to ISB-CoA
CoA-SH + KIV + NAD+ => CO2 + ISB-CoA + NADH
Takes place in: mitochondrial matrix
Enzyme or catalyst: 2-oxoisovalerate dehydrogenase, obsolete branched-chain alpha-keto acid dehydrogenase activity (EC 1.2.1.25)
Where:
  CoA-SH = coenzyme A(4-)
  ISB-CoA = isobutyryl-CoA(4-)
  2-oxoisovalerate dehydrogenase = complex of Homologues of 2-oxoisovalerate dehydrogenase alpha subunit, Vfaba.Hedin2.R1.2g245560
  Homologues of 2-oxoisovalerate dehydrogenase alpha subunit = any of Vfaba.Hedin2.R1.4g119280, Vfaba.Hedin2.R1.2g129920, Vfaba.Hedin2.R1.2g149440, Vfaba.Hedin2.R1.3g200400, Vfaba.Hedin2.R1.2g220560
Next: step 3

Step 3: Conversion of ISB-CoA to MACR-CoA
FAD + ISB-CoA => FADH2 + MACR-CoA
Takes place in: mitochondrial matrix
Enzyme or catalyst: Vfaba.Hedin2.R1.6g028080, 3-methylbutanoyl-CoA dehydrogenase activity (EC 1.3.8.4)
Where:
  MACR-CoA = methacrylyl-CoA(4-)
Next: step 4

Step 4: Conversion of MACR-CoA to 3-hydroxy-isobutyryl-CoA
H2O + MACR-CoA => 3-hydroxy-isobutyryl-CoA
Takes place in: mitochondrial matrix
Enzyme or catalyst: Vfaba.Hedin2.R1.4g138360, enoyl-CoA hydratase activity (EC 4.2.1.17)
Where:
  3-hydroxy-isobutyryl-CoA = 3-hydroxy-2-methylpropanoyl-CoA
Next: step 5

Step 5: Conversion of 3-hydroxy-isobutyryl-CoA to 3-hydroxy-isobutyrate
H2O + 3-hydroxy-isobutyryl-CoA => 3-hydroxy-isobutyrate + CoA-SH
Takes place in: mitochondrial matrix
Enzyme or catalyst: Vfaba.Hedin2.R1.3g207600, 3-hydroxyisobutyryl-CoA hydrolase activity (EC 3.1.2.4)
Where:
  3-hydroxy-isobutyrate = 3-hydroxyisobutyric acid
Next: step 6

Step 6: Conversion of 3-hydroxy-isobutyrate to methylmalonate-semialdehyde
3-hydroxy-isobutyrate + NAD+ => NADH + methylmalonate-semialdehyde
Takes place in: mitochondrial matrix
Enzyme or catalyst: Vfaba.Hedin2.R1.1g438480 [mitochondrial inner membrane], 3-hydroxyisobutyrate dehydrogenase activity (EC 1.1.1.31)
Where:
  methylmalonate-semialdehyde = (S)-methylmalonate semialdehyde
Next: step 7

Step 7: Conversion of methylmalonate-semialdehyde to Propionyl-CoA
methylmalonate-semialdehyde + CoA-SH + NAD+ => PROP-CoA + CO2 + NADH
Takes place in: mitochondrial matrix
Enzyme or catalyst: Homologues of Methylmalonate-semialdehyde dehydrogenase, methylmalonate-semialdehyde dehydrogenase (acylating, NAD+) activity (EC 1.2.1.27)
Where:
  PROP-CoA = propionyl-CoA(4-)
  Homologues of Methylmalonate-semialdehyde dehydrogenase = any of Vfaba.Hedin2.R1.6g101920, Vfaba.Hedin2.R1.1g483480

Participating genes (14): Vfaba.Hedin2.R1.1g438480, Vfaba.Hedin2.R1.1g483480, Vfaba.Hedin2.R1.2g129920, Vfaba.Hedin2.R1.2g149440, Vfaba.Hedin2.R1.2g172720, Vfaba.Hedin2.R1.2g220560, Vfaba.Hedin2.R1.2g245560, Vfaba.Hedin2.R1.3g200400, Vfaba.Hedin2.R1.3g207600, Vfaba.Hedin2.R1.4g119280, Vfaba.Hedin2.R1.4g138360, Vfaba.Hedin2.R1.6g028080, Vfaba.Hedin2.R1.6g101920, Vfaba.Hedin2.R1.6g104080